Vesicle trafficking > SNARE target membrane recognition and fusion complexes > Qc-type SNARE components > SYP5 group protein
Arabidopsis thaliana, MapMan bin assignment (Mercator4 X4, Ensembl Plants 39)

Identifier: 22.8.4.1
Parent bin: Vesicle trafficking > SNARE target membrane recognition and fusion complexes > Qc-type SNARE components

Genes assigned to this bin (4):
- AT1G16225 (Target SNARE coiled-coil domain protein)
- AT1G16230 (Target SNARE coiled-coil domain protein)
- SYP51 (syntaxin of plants 51)
- SYP52 (syntaxin of plants 52)
